Gastric acid secretion - Mus caroli (Ryukyu mouse)
KEGG pathway mcal04971
Organism: Mus caroli (Ryukyu mouse) (Eukaryotes > Animals > Mammals > Rodents)
Projected from a reference pathway through KEGG orthologs, so not all of it need apply to this organism.
Class: Organismal Systems > Digestive system

[Interactions and regulation (reference wiring, genes placed by orthology)]
Acetylcholine activates Chrm3.
Chrm3 activates 110285306 [GNAQ].
110285306 [GNAQ] activates Plcb3 group (Plcb3, Plcb2, Plcb4, Plcb1).
Plcb3 group activates D-myo-Inositol 1,4,5-trisphosphate.
D-myo-Inositol 1,4,5-trisphosphate activates Itpr1/Itpr2/Itpr3.
Diacylglycerol activates Plcb3 group and Prkca/Prkcb/Prkcg.
Prkca/Prkcb/Prkcg activates Ezr by phosphorylation.
Ezr binds Actb/Actg1.
Gast activates Cckbr.
Cckbr activates 110285306 [GNAQ].
Calcium cation activates Calm3 group (Calm3, Calml4, Calm1, Calml3, Calm2, 110286582 [CALM], 110286675 [CALM], 110294847 [CALM], 110308601 [CALM]).
Calm3 group activates Camk2a group (Camk2a, Camk2d, Camk2b, Camk2g) and Mylk2 group (Mylk2, Mylk3, Mylk4, Mylk).
Sst activates Sstr2.
Sstr2 activates Gnai3/Gnai1/Gnai2.
Gnai3/Gnai1/Gnai2 inhibits Adcy1 group (Adcy1, Adcy2, Adcy3, Adcy4, Adcy5, Adcy6, Adcy7, Adcy8, Adcy9).
Adcy1 group activates 3',5'-Cyclic AMP.
3',5'-Cyclic AMP activates Prkacb/Prkaca.
3',5'-Cyclic AMP indirectly activates Kcne2/Kcnq1 and Kcnj1 group (Kcnj1, Kcnj2, Kcnj10, Kcnj16).
Prkacb/Prkaca activates Ezr by phosphorylation.
Histamine activates Hrh2.
Hrh2 activates Gnas/110308334 [GNAS].
Gnas/110308334 [GNAS] activates Adcy1 group.

[Genes]
Mylk2 (110290127): myosin light chain kinase 2, skeletal/cardiac muscle isoform X1 [K00907; EC 2.7.11.18]
Mylk3 (110300419): myosin light chain kinase 3 isoform X1 [K00907; EC 2.7.11.18]
Mylk4 (110308670): myosin light chain kinase, smooth muscle isoform X1 [K00907; EC 2.7.11.18]
Mylk (110311174): myosin light chain kinase, smooth muscle [K00907; EC 2.7.11.18]
Atp1a1 (110290752): sodium/potassium-transporting ATPase subunit alpha-1 [K01539; EC 7.2.2.13]
110291780: sodium/potassium-transporting ATPase subunit alpha-4 [K01539; EC 7.2.2.13]
110296540: sodium/potassium-transporting ATPase subunit alpha-2 [K01539; EC 7.2.2.13]
Atp1a3 (110297290): sodium/potassium-transporting ATPase subunit alpha-3 isoform X1 [K01539; EC 7.2.2.13]
Atp1b4 (110287115): protein ATP1B4 [K01540]
Atp1b1 (110290643): sodium/potassium-transporting ATPase subunit beta-1 [K01540]
Atp1b3 (110301197): sodium/potassium-transporting ATPase subunit beta-3 [K01540]
Atp1b2 (110304973): sodium/potassium-transporting ATPase subunit beta-2 [K01540]
Atp4a (110297674): H+/K+-exchanging ATPase subunit alpha [K01542; EC 7.2.2.19]
Atp4b (110300103): H+/K+-exchanging ATPase subunit beta [K01543; EC 7.2.2.19]
110286582: calmodulin [K02183]
110286675: calmodulin-alpha-like [K02183]
110294847: calmodulin-like [K02183]
Calm3 (110297869): calmodulin-3 [K02183]
Calml4 (110302040): calmodulin-like protein 4 isoform X2 [K02183]
Calm1 (110306434): calmodulin-1 [K02183]
Calml3 (110308577): calmodulin-like protein 3 [K02183]
110308601: calmodulin-4 [K02183]
Calm2 (110312637): calmodulin-2 [K02183]
Prkca (110304357): protein kinase C alpha type [K02677; EC 2.7.11.13]
Chrm3 (110308311): muscarinic acetylcholine receptor M3 [K04131]
Hrh2 (110308572): histamine H2 receptor [K04150]
Cckbr (110299007): gastrin/cholecystokinin type B receptor isoform X2 [K04195]
Sstr2 (110304417): somatostatin receptor type 2 [K04218]
Prkacb (110290795): cAMP-dependent protein kinase catalytic subunit beta isoform X2 [K04345; EC 2.7.11.11]
Prkaca (110300173): cAMP-dependent protein kinase catalytic subunit alpha isoform X1 [K04345; EC 2.7.11.11]
Camk2a (110284502): calcium/calmodulin-dependent protein kinase type II subunit alpha isoform X1 [K04515; EC 2.7.11.17]
Camk2d (110290827): calcium/calmodulin-dependent protein kinase type II subunit delta isoform X3 [K04515; EC 2.7.11.17]
Camk2b (110305925): calcium/calmodulin-dependent protein kinase type II subunit beta isoform X5 [K04515; EC 2.7.11.17]
Camk2g (110309790): calcium/calmodulin-dependent protein kinase type II subunit gamma isoform X5 [K04515; EC 2.7.11.17]
Gnai3 (110290775): guanine nucleotide-binding protein G(k) subunit alpha [K04630]
Gnai1 (110294623): guanine nucleotide-binding protein G(i) subunit alpha-1 [K04630]
Gnai2 (110301809): guanine nucleotide-binding protein G(i) subunit alpha-2 [K04630]
Gnas (110308282): guanine nucleotide-binding protein G(s) subunit alpha isoforms XLas isoform X1 [K04632]
110308334: neuroendocrine secretory protein 55 [K04632]
110285306: guanine nucleotide-binding protein G(q) subunit alpha isoform X1 [K04634]
Kcne2 (110312100): potassium voltage-gated channel Isk-related subfamily E member 2 [K04896]
Kcnk2 (110292906): potassium channel subfamily K member 2 isoform X1 [K04913]
Kcnk10 (110307089): potassium channel subfamily K member 10 [K04920]
Kcnq1 (110297798): potassium voltage-gated channel KQT-like subfamily member 1 [K04926]
Itpr1 (110296867): inositol 1,4,5-trisphosphate receptor type 1 isoform X1 [K04958]
Itpr2 (110295833): inositol 1,4,5-trisphosphate receptor type 2 [K04959]
Itpr3 (110312193): inositol 1,4,5-trisphosphate receptor type 3 [K04960]
Kcnj1 (110302297): potassium inwardly-rectifying channel subfamily J member 1 [K04995]
Kcnj2 (110305743): potassium inwardly-rectifying channel subfamily J member 2 [K04996]
Kcnj10 (110302294): potassium inwardly-rectifying channel subfamily J member 10 [K05003]
Kcnj16 (110306085): potassium inwardly-rectifying channel subfamily J member 16 [K05009]
Cftr (110296314): cystic fibrosis transmembrane conductance regulator [K05031; EC 5.6.1.6]
Sst (110312102): somatostatin [K05237]
Actb (110295381): actin, cytoplasmic 1 [K05692]
Actg1 (110304283): actin, cytoplasmic 2 [K05692]
Slc9a1 (110292287): sodium/hydrogen exchanger 1 isoform X1 [K05742]
Plcb3 (110285320): 1-phosphatidylinositol 4,5-bisphosphate phosphodiesterase beta-3 isoform X1 [K05858; EC 3.1.4.11]
Plcb2 (110286326): 1-phosphatidylinositol 4,5-bisphosphate phosphodiesterase beta-2 [K05858; EC 3.1.4.11]
Plcb4 (110290514): 1-phosphatidylinositol 4,5-bisphosphate phosphodiesterase beta-4 isoform X1 [K05858; EC 3.1.4.11]
Plcb1 (110308867): 1-phosphatidylinositol 4,5-bisphosphate phosphodiesterase beta-1 isoform X2 [K05858; EC 3.1.4.11]
Ezr (110312486): ezrin [K08007]
Adcy1 (110305998): adenylate cyclase type 1 [K08041; EC 4.6.1.1]
Adcy2 (110307661): adenylate cyclase type 2 [K08042; EC 4.6.1.1]
Adcy3 (110306494): adenylate cyclase type 3 isoform X2 [K08043; EC 4.6.1.1]
Adcy4 (110309267): adenylate cyclase type 4 [K08044; EC 4.6.1.1]
Adcy5 (110311373): adenylate cyclase type 5 [K08045; EC 4.6.1.1]
Adcy6 (110310126): adenylate cyclase type 6 isoform X5 [K08046; EC 4.6.1.1]
Adcy7 (110299719): adenylate cyclase type 7 isoform X1 [K08047; EC 4.6.1.1]
Adcy8 (110310371): adenylate cyclase type 8 isoform X1 [K08048; EC 4.6.1.1]
Adcy9 (110311555): adenylate cyclase type 9 isoform X2 [K08049; EC 4.6.1.1]
Gast (110306042): gastrin [K13768]
Slc4a2 (110293883): anion exchange protein 2 isoform X1 [K13855]
Slc9a4 (110299773): solute carrier family 9 (sodium/hydrogen exchanger), member 4 [K13961]
Slc26a7 (110292911): solute carrier family 26 (anion exchange transporter), member 7 [K13962]
Ca2 (110290838): carbonic anhydrase 2 isoform X1 [K18245; EC 4.2.1.1]
Prkcb (110297826): protein kinase C beta type isoform X1 [K19662; EC 2.7.11.13]
Prkcg (110297763): protein kinase C gamma type [K19663; EC 2.7.11.13]
